Organism: Ricinus communis
Source: PlantRegMap
Method: promoter scan with the factor's binding motif, no further support

Genes with the motif in their promoter (613):
27394.t000006, 27395.t000001, 27401.t000017, 27428.t000006, 27436.t000014, 27471.t000017, 27504.t000002, 27504.t000030, 27537.t000001, 27585.t000001, 27613.t000029, 27613.t000032, 27699.t000009, 27715.t000009, 27732.t000017, 27749.t000001, 27749.t000018, 27749.t000019, 27751.t000004, 27751.t000007, 27758.t000006, 27777.t000003, 27904.t000012, 27940.t000012, 27940.t000016,
27985.t000006, 27985.t000056, 28011.t000005, 28060.t000004, 28076.t000003, 28076.t000008, 28092.t000004, 28093.t000007, 28095.t000001, 28095.t000004, 28111.t000002, 28124.t000007, 28152.t000020, 28176.t000009, 28180.t000008, 28196.t000004, 28196.t000009, 28281.t000016, 28304.t000003, 28312.t000003, 28320.t000042, 28320.t000049, 28327.t000013, 28333.t000016, 28333.t000017,
28348.t000001, 28348.t000002, 28359.t000004, 28359.t000007, 28359.t000013, 28452.t000004, 28469.t000003, 28489.t000003, 28507.t000010, 28535.t000006, 28543.t000006, 28572.t000001, 28578.t000001, 28580.t000001, 28601.t000001, 28610.t000006, 28616.t000006, 28629.t000015, 28650.t000008, 28655.t000002, 28660.t000009, 28713.t000002, 28802.t000001, 28833.t000007, 28842.t000045,
28859.t000010, 28875.t000001, 28883.t000001, 28883.t000038, 28883.t000039, 28909.t000001, 28962.t000010, 28986.t000004, 29002.t000005, 29005.t000016, 29010.t000006, 29044.t000005, 29070.t000006, 29080.t000011, 29092.t000014, 29212.t000005, 29216.t000005, 29222.t000005, 29222.t000007, 29235.t000012, 29250.t000001, 29278.t000004, 29337.t000004, 29402.t000003, 29462.t000008,
29468.t000001, 29491.t000006, 29506.t000003, 29506.t000010, 29569.t000008, 29585.t000019, 29588.t000006, 29589.t000068, 29591.t000006, 29596.t000009, 29596.t000035, 29601.t000017, 29609.t000010, 29615.t000003, 29625.t000005, 29625.t000050, 29626.t000007, 29629.t000035, 29629.t000048, 29629.t000062, 29629.t000071, 29629.t000087, 29629.t000094, 29630.t000036, 29630.t000037,
29630.t000052, 29631.t000015, 29633.t000046, 29634.t000050, 29634.t000095, 29634.t000096, 29635.t000024, 29636.t000020, 29637.t000040, 29638.t000005, 29638.t000025, 29641.t000011, 29643.t000006, 29646.t000037, 29646.t000038, 29646.t000039, 29647.t000011, 29647.t000081, 29647.t000108, 29647.t000119, 29648.t000015, 29648.t000105, 29656.t000028, 29660.t000012, 29661.t000018,
29666.t000043, 29669.t000007, 29669.t000051, 29676.t000038, 29676.t000090, 29677.t000008, 29679.t000008, 29681.t000017, 29681.t000069, 29686.t000027, 29686.t000039, 29687.t000002, 29687.t000032, 29692.t000018, 29701.t000012, 29701.t000029, 29703.t000026, 29703.t000042, 29706.t000028, 29706.t000029, 29706.t000078, 29711.t000012, 29716.t000001, 29717.t000004, 29717.t000006,
29722.t000002, 29724.t000011, 29724.t000024, 29724.t000026, 29724.t000038, 29724.t000040, 29726.t000064, 29726.t000089, 29726.t000092, 29726.t000206, 29727.t000021, 29727.t000029, 29728.t000050, 29729.t000033, 29729.t000103, 29729.t000118, 29729.t000119, 29729.t000130, 29733.t000015, 29733.t000016, 29736.t000021, 29736.t000023, 29738.t000002, 29738.t000004, 29739.t000029,
29739.t000052, 29739.t000111, 29739.t000127, 29739.t000159, 29739.t000195, 29739.t000207, 29742.t000005, 29742.t000027, 29747.t000032, 29748.t000004, 29751.t000021, 29751.t000090, 29755.t000020, 29757.t000004, 29758.t000040, 29762.t000006, 29762.t000009, 29762.t000016, 29762.t000019, 29765.t000006, 29777.t000006, 29779.t000003, 29780.t000007, 29780.t000020, 29783.t000004,
29784.t000002, 29785.t000006, 29785.t000009, 29790.t000007, 29790.t000035, 29791.t000005, 29792.t000021, 29794.t000018, 29794.t000051, 29794.t000096, 29794.t000126, 29794.t000143, 29794.t000193, 29801.t000081, 29801.t000085, 29801.t000116, 29801.t000126, 29801.t000164, 29801.t000172, 29804.t000043, 29805.t000076, 29805.t000079, 29806.t000026, 29812.t000012, 29813.t000026,
29813.t000065, 29814.t000018, 29818.t000017, 29820.t000025, 29820.t000058, 29822.t000021, 29822.t000152, 29823.t000001, 29826.t000016, 29826.t000017, 29827.t000061, 29827.t000113, 29827.t000117, 29830.t000060, 29830.t000072, 29838.t000031, 29838.t000073, 29841.t000020, 29841.t000068, 29841.t000127, 29841.t000128, 29842.t000047, 29842.t000177, 29842.t000204, 29844.t000001,
29844.t000006, 29844.t000075, 29844.t000161, 29844.t000203, 29847.t000002, 29848.t000004, 29848.t000084, 29848.t000087, 29848.t000114, 29848.t000116, 29848.t000134, 29848.t000162, 29848.t000205, 29848.t000212, 29848.t000228, 29848.t000245, 29848.t000246, 29848.t000247, 29848.t000255, 29849.t000002, 29851.t000022, 29851.t000067, 29851.t000100, 29852.t000032, 29863.t000069,
29864.t000031, 29864.t000042, 29866.t000009, 29868.t000011, 29869.t000025, 29877.t000016, 29877.t000024, 29878.t000015, 29881.t000003, 29883.t000097, 29884.t000009, 29889.t000053, 29889.t000104, 29889.t000105, 29889.t000107, 29889.t000129, 29889.t000130, 29889.t000148, 29889.t000158, 29889.t000161, 29900.t000024, 29900.t000041, 29900.t000088, 29901.t000004, 29901.t000019,
29903.t000003, 29904.t000126, 29904.t000146, 29904.t000160, 29907.t000042, 29908.t000053, 29908.t000100, 29908.t000108, 29908.t000260, 29908.t000295, 29908.t000301, 29908.t000309, 29912.t000026, 29912.t000060, 29912.t000075, 29912.t000084, 29912.t000098, 29912.t000099, 29912.t000119, 29912.t000150, 29912.t000219, 29912.t000239, 29912.t000240, 29912.t000252, 29912.t000259,
29912.t000264, 29915.t000011, 29915.t000027, 29916.t000014, 29917.t000019, 29923.t000020, 29923.t000033, 29923.t000034, 29927.t000037, 29929.t000041, 29929.t000055, 29929.t000126, 29929.t000150, 29929.t000245, 29929.t000269, 29930.t000001, 29930.t000013, 29931.t000009, 29933.t000025, 29933.t000026, 29933.t000033, 29933.t000034, 29933.t000037, 29933.t000039, 29938.t000023,
29950.t000004, 29950.t000051, 29957.t000001, 29957.t000014, 29959.t000002, 29968.t000002, 29968.t000005, 29983.t000089, 29983.t000118, 29983.t000123, 29983.t000173, 29986.t000026, 29986.t000036, 29986.t000037, 29989.t000016, 29990.t000004, 29990.t000015, 29991.t000028, 29992.t000030, 29994.t000023, 30000.t000006, 30000.t000019, 30003.t000021, 30004.t000014, 30005.t000001,
30005.t000041, 30005.t000064, 30010.t000024, 30010.t000025, 30020.t000003, 30020.t000014, 30024.t000002, 30024.t000030, 30024.t000061, 30032.t000029, 30039.t000005, 30042.t000020, 30042.t000026, 30054.t000015, 30055.t000018, 30055.t000041, 30055.t000042, 30055.t000059, 30055.t000083, 30055.t000103, 30060.t000030, 30063.t000007, 30063.t000010, 30063.t000019, 30063.t000020,
30066.t000005, 30068.t000002, 30068.t000115, 30072.t000016, 30073.t000020, 30073.t000021, 30073.t000030, 30073.t000092, 30075.t000013, 30076.t000012, 30076.t000046, 30076.t000048, 30076.t000049, 30076.t000110, 30076.t000119, 30076.t000129, 30076.t000154, 30076.t000214, 30076.t000243, 30076.t000264, 30078.t000040, 30078.t000123, 30084.t000003, 30084.t000011, 30093.t000018,
30094.t000004, 30099.t000039, 30109.t000003, 30111.t000018, 30115.t000053, 30115.t000058, 30120.t000001, 30122.t000013, 30128.t000018, 30128.t000037, 30128.t000052, 30128.t000070, 30128.t000098, 30128.t000102, 30128.t000143, 30128.t000220, 30128.t000221, 30128.t000226, 30128.t000243, 30128.t000261, 30128.t000337, 30128.t000346, 30128.t000367, 30128.t000375, 30128.t000430,
30129.t000006, 30129.t000023, 30129.t000024, 30131.t000059, 30131.t000072, 30131.t000077, 30131.t000127, 30131.t000171, 30131.t000196, 30131.t000222, 30131.t000336, 30131.t000395, 30131.t000446, 30136.t000001, 30137.t000001, 30138.t000059, 30138.t000180, 30143.t000033, 30146.t000014, 30146.t000039, 30147.t000020, 30147.t000038, 30147.t000087, 30147.t000092, 30147.t000110,
30147.t000113, 30147.t000173, 30147.t000292, 30147.t000353, 30147.t000380, 30147.t000488, 30147.t000514, 30147.t000554, 30147.t000789, 30147.t000793, 30148.t000081, 30154.t000010, 30154.t000013, 30154.t000034, 30155.t000038, 30156.t000004, 30156.t000007, 30156.t000026, 30157.t000011, 30157.t000025, 30158.t000010, 30160.t000007, 30162.t000007, 30169.t000024, 30169.t000056,
30169.t000101, 30169.t000180, 30169.t000199, 30169.t000210, 30169.t000228, 30169.t000264, 30169.t000300, 30169.t000322, 30169.t000387, 30170.t000020, 30170.t000075, 30170.t000178, 30170.t000275, 30170.t000303, 30170.t000365, 30170.t000463, 30170.t000582, 30170.t000585, 30170.t000608, 30170.t000624, 30170.t000710, 30170.t000753, 30170.t000771, 30170.t000772, 30171.t000004,
30171.t000005, 30171.t000015, 30174.t000169, 30174.t000179, 30174.t000197, 30174.t000204, 30174.t000256, 30174.t000258, 30174.t000277, 30174.t000292, 30174.t000353, 30174.t000515, 30174.t000553, 30174.t000557, 30178.t000018, 30180.t000013, 30180.t000041, 30184.t000011, 30184.t000022, 30189.t000012, 30189.t000044, 30190.t000041, 30190.t000222, 30190.t000261, 30190.t000400,
30192.t000013, 30193.t000001, 30198.t000021, 30198.t000036, 30199.t000001, 30199.t000006, 30204.t000002, 30204.t000025, 30205.t000008, 30205.t000043, 30206.t000015, 30209.t000036, 30221.t000018, 30221.t000022, 30225.t000042, 30226.t000063, 30520.t000001, 30520.t000002, 30750.t000002, 31530.t000001, 31578.t000001, 32354.t000001, 32382.t000002, 32382.t000003, 32382.t000004,
33675.t000002, 35348.t000001, 35848.t000002, 42681.t000001, 43256.t000001, 43540.t000001, 45426.t000001, 52703.t000001, 53193.t000001, 55077.t000001, 55831.t000001, 57218.t000001, 59977.t000001

Regulon: 29780.t000048 targets
